MapMan bin: Multi-process regulation > circadian clock system > light-dependent circadian clock regulator (XCT)
Species: Selaginella moellendorffii
Database: MapMan bin assignment (PLAZA 5.0)
Identifier: 27.1.9
Parent bin: Multi-process regulation > circadian clock system

Genes assigned to this bin (3):
- SMO117G0089
- SMO274G0062
- SMO301G0014
